Organism: Arenaria interpres. Proteins placed by automatic annotation (unreviewed entries).

Sub-pathway: CTP from UDP
Step 2 of 2: CTP synthase (glutamine hydrolyzing) (EC 6.3.4.2). Genes: Ctps1 (AREINT_R06647, A0A7L0HZI8)
  UTP + L-glutamine + ATP + H2O = CTP + L-glutamate + ADP + phosphate + 2 H(+) [RHEA:26426]

Pathway: CTP biosynthesis via de novo pathway (pyrimidine metabolism) in Arenaria interpres.
